Solute transport > carrier-mediated transport > MPC pyruvate carrier complex > component MPC2
Zoysia japonica ssp. nagirizaki, MapMan bin assignment (PLAZA 5.0)

Identifier: 24.2.22.2
Parent bin: Solute transport > carrier-mediated transport > MPC pyruvate carrier complex

Genes assigned to this bin (1):
- Zjn_sc01032.1.g00010.1.sm.mkhc
